Organism: Daucus carota
Source: MapMan bin assignment (PLAZA 5.0)

Genes assigned to this bin (1):
- DCAR_019079

MapMan bin: Lipid metabolism > lipid degradation > phospholipase activities > phospholipase A1 activities > phospholipase A1 (PA-PLA1)
Identifier: 5.7.2.1.2
Parent bin: Lipid metabolism > lipid degradation > phospholipase activities > phospholipase A1 activities
